Glycine cleavage in Scandinavium goeteborgense CCUG 66741

Genome GCF_003935895.2 (Gammaproteobacteria); 5 of 5 orthologous groups present.

- GcvP1, Glycine cleavage system protein P (pyridoxal-binding), N-terminal domain (COG0403; EC 1.4.4.2): A8O29_RS04460 (WP_125352825.1, 957 aa)
  N(6)-[(R)-lipoyl]-L-lysyl-[glycine-cleavage complex H protein] + glycine + H(+) = N(6)-[(R)-S(8)-aminomethyldihydrolipoyl]-L-lysyl-[glycine-cleavage complex H protein] + CO2
- GcvP2, Glycine cleavage system protein P (pyridoxal-binding), C-terminal domain (COG1003; EC 1.4.4.2): A8O29_RS04460 (WP_125352825.1, 957 aa)
  N(6)-[(R)-lipoyl]-L-lysyl-[glycine-cleavage complex H protein] + glycine + H(+) = N(6)-[(R)-S(8)-aminomethyldihydrolipoyl]-L-lysyl-[glycine-cleavage complex H protein] + CO2
- GcvT, Glycine cleavage system protein T (aminomethyltransferase) (COG0404; EC 2.1.2.10): A8O29_RS04450 (WP_125352829.1, 364 aa)
  N(6)-[(R)-S(8)-aminomethyldihydrolipoyl]-L-lysyl-[protein] + (6S)-5,6,7,8-tetrahydrofolate = N(6)-[(R)-dihydrolipoyl]-L-lysyl-[protein] + (6R)-5,10-methylene-5,6,7,8-tetrahydrofolate + NH4(+)
- GcvH, Glycine cleavage system protein H (lipoate-binding) (COG0509): A8O29_RS04455 (WP_125352827.1, 128 aa)
- Lpd, Dihydrolipoyl dehydrogenase (COG1249; EC 1.8.1.4): A8O29_RS01675 (WP_125351788.1, 450 aa), A8O29_RS13640 (WP_125354820.1, 465 aa), A8O29_RS19020 (WP_110510792.1, 474 aa), A8O29_RS21960 (WP_110511842.1, 466 aa)
  N(6)-[(R)-dihydrolipoyl]-L-lysyl-[protein] + NAD(+) = N(6)-[(R)-lipoyl]-L-lysyl-[protein] + NADH + H(+)
